Organism: Brevundimonas bullata. Proteins placed by automatic annotation (unreviewed entries).

Sub-pathway: dUMP from dCTP (dUTP route)
Step 2 of 2: dUTP diphosphatase (EC 3.6.1.23). Genes: dut (HNP32_000815, A0A7W7N353)
  dUTP + H2O = dUMP + diphosphate + H(+) [RHEA:10248]

Pathway: dUMP biosynthesis (pyrimidine metabolism) in Brevundimonas bullata.
